Butanoate metabolism in Ruminococcaceae bacterium D16
Subsystem of AGORA2 Ruminococcaceae bacterium D16, a genome-scale metabolic model of Ruminococcaceae bacterium D16, version 2.01. It holds 14 reactions and 4 genes.

1. 2-hydroxyglutarate dehydrogenase (2HYDOGDH), EC 1.1.99.2
   2-Oxoglutarate + H+ + NADH ⇌ 2-hydroxyglutarate + NAD+  (cytosol)

2. (E)-Glutaconate CoA-transferase (2-hydroxyglutarate) (2HYDOGCOAT), EC 2.8.3.12
   2-hydroxyglutarate + Acetyl-CoA + H+ ⇌ 2-hydroxyglutaryl-CoA + Acetate  (cytosol)

3. 2-hydroxyglutaryl-CoA dehydratase (2HYDOGCOAD)
   2-hydroxyglutaryl-CoA → Glutaconoyl-CoA + H2O  (cytosol)
   MetaNetX MNXR85152

4. Glutaconyl-CoA decarboxylase (GLUTACCOADC), EC 4.1.1.70
   Glutaconoyl-CoA [cytosol] + Sodium [cytosol] → crotonoyl-CoA(4-) [cytosol] + CO2 [cytosol] + Sodium [extracellular space]

5. acyl-CoA dehydrogenase (butanoyl-CoA) (ACOAD1i)
   crotonoyl-CoA(4-) + H+ + NADH → Butanoyl-CoA + NAD+  (cytosol)

6. Butyryl-CoA:acetate CoA-transferase (BTCOAACCOAT), EC 2.8.3.8
   Acetate + Butanoyl-CoA → Acetyl-CoA + Butyrate  (cytosol)

7. (E)-Glutaconate CoA-transferase (glutarate) (GLUTARCOAT), EC 2.8.3.12
   Acetyl-CoA + Glutarate ⇌ Acetate + glutaryl-CoA(5-)  (cytosol)

8. Glutaryl-CoA dehydrogenase (GLUTCOADH), EC 1.3.99.32
   FAD + glutaryl-CoA(5-) + H+ → FADH2 + Glutaconoyl-CoA  (cytosol)

9. Butyrate kinase, reversible (BUTKr), EC 2.7.2.7
   ATP + Butyrate ⇌ ADP + Butanoyl phosphate  (cytosol)
   Genes: 552398.3.peg.3029
   MetaNetX MNXR6040

10. Phosphate butyryltransferase (EC 2.3.1.19) (PBUTT)
   Butanoyl-CoA + phosphate ⇌ Butanoyl phosphate + CoA  (cytosol)
   Genes: 552398.3.peg.3030
   MetaNetX MNXR5821

11. Conversion of crotonoyl-CoA to butyryl-CoA by Bcd-Etf complex (BTCOADH)
   crotonoyl-CoA(4-) + Oxidized ferredoxin + 2 H+ + 2 NADH ⇌ Butanoyl-CoA + Reduced ferredoxin + 2 NAD+  (cytosol)

12. Ferredoxin:NAD oxidoreductase, generating a proton motive force (FDNADOX_H), EC 1.18.1.3
   Reduced ferredoxin [cytosol] + NAD+ [cytosol] ⇌ Oxidized ferredoxin [cytosol] + H+ [extracellular space] + NADH [cytosol]

13. acetoacetyl-CoA reductase reversible (PHPB2i)
   Acetoacetyl-CoA + H+ + NADPH → (S)-3-hydroxybutanoyl-CoA(4-) + NADP+  (cytosol)
   Genes: 552398.3.peg.188 or 552398.3.peg.2091

14. (S)-3-Hydroxybutanoyl-coa[c] 3-epimerase (3HBCOAE), EC 5.1.2.3
   (S)-3-hydroxybutanoyl-CoA(4-) ⇌ (R)-3-hydroxybutanoyl-CoA(4-)  (cytosol)
   MetaNetX MNXR6494

Genes: 552398.3.peg.3029, 552398.3.peg.3030, 552398.3.peg.188, 552398.3.peg.2091